Folate Metabolism in Verminephrobacter eiseniae EF01 2
Subsystem of EMBL GEMs Verminephrobacter eiseniae EF01 2, a genome-scale metabolic model of Verminephrobacter eiseniae EF01 2. It holds 11 reactions and 15 genes.
The model file names no subsystems; reactions are grouped by the subsystem or pathway that their identifiers have in BiGG, VMH, KEGG or MetaCyc, so a group may be only a fragment of its pathway.

1. Folate reductase (FOLR2), EC 1.5.1.3
   NADPH + Folate → 7,8-Dihydrofolate + NADP+  (cytosol)
   Genes: WP_011810896.1

2. Glycolaldehyde dehydrogenase (GCALDD), EC 1.2.1.21
   Glycolaldehyde + H2O + NAD+ → Glycolate + 2 H+ + NADH  (cytosol)
   Genes: WP_011810430.1 or WP_011811281.1 or WP_011812614.1

3. 2-amino-4-hydroxy-6-hydroxymethyldihydropteridine diphosphokinase (HPPK)
   ATP + 2 Amino 4 hydroxy 6 hydroxymethyl 7 8 dihydropteridine → AMP + H+ + 2 Amino 4 hydroxy 6 hydroxymethyl 7 8 dihydropteridine diphosphate  (cytosol)
   Genes: WP_011809529.1

4. Dihydropteroate synthase (FOLD3), EC 2.5.1.15
   4-Aminobenzoate + 2 Amino 4 hydroxy 6 hydroxymethyl 7 8 dihydropteridine diphosphate → Dihydropteroate + Diphosphate  (cytosol)
   Genes: WP_041949707.1

5. Aminomethyltransferase (FOMETRi), EC 2.1.2.10
   5-Formyltetrahydrofolate + H+ → H2O + 5,10-Methenyltetrahydrofolate  (cytosol)
   Genes: WP_011809239.1

6. Methenyltetrahydrofolate cyclohydrolase (MTHFC), EC 3.5.4.9
   H2O + 5,10-Methenyltetrahydrofolate ⇌ 10-Formyltetrahydrofolate + H+  (cytosol)
   Genes: WP_041950702.1

7. Formyltetrahydrofolate deformylase (FTHFD), EC 3.5.1.10
   10-Formyltetrahydrofolate + H2O → Formate + H+ + 5,6,7,8-Tetrahydrofolate  (cytosol)
   Genes: WP_011808502.1

8. Glycine Cleavage System (GLYCL), EC 2.1.2.10
   Glycine + NAD+ + 5,6,7,8-Tetrahydrofolate → CO2 + 5,10-Methylenetetrahydrofolate + NADH + Ammonium  (cytosol)
   Genes: WP_011811652.1 and WP_011811653.1 and WP_011811671.1 and WP_041951059.1

9. Methylenetetrahydrofolate dehydrogenase (NADP) (MTHFD), EC 1.5.1.5
   5,10-Methylenetetrahydrofolate + NADP+ ⇌ 5,10-Methenyltetrahydrofolate + NADPH  (cytosol)
   Genes: WP_041950702.1

10. Tetrahydrofolate aminomethyltransferase (THFAT), EC 2.1.2.10
   H2O + 5,10-Methenyltetrahydrofolate → 5-Formyltetrahydrofolate + H+  (cytosol)
   Genes: WP_041950231.1

11. 5 10 methylenetetrahydrofolatereductase  NADPH (MTHFR3), EC 1.5.1.20
   2 H+ + 5,10-Methylenetetrahydrofolate + NADPH → 5-Methyltetrahydrofolate + NADP+  (cytosol)
   Genes: WP_011808451.1